Organism: Acipenser ruthenus. Proteins placed by automatic annotation (unreviewed entries).

Sub-pathway: AMP from 3',5'-cyclic AMP
Step 1 of 1: 3',5'-cyclic-AMP phosphodiesterase (EC 3.1.4.53). Genes: EOD39_15781 (A0A444UC17), EOD39_21106 (A0A444UTM2), EOD39_20930 (A0A444UU40), EOD39_16283 (A0A444V6C8), EOD39_14979 (A0A662YKN4)
  3',5'-cyclic AMP + H2O = AMP + H(+) [RHEA:25277]

Pathway: 3',5'-cyclic AMP degradation (purine metabolism) in Acipenser ruthenus.
